Sulfur metabolism in Clostridium neonatale LCDC no 99 A 005
Subsystem of EMBL GEMs Clostridium neonatale LCDC no 99 A 005, a genome-scale metabolic model of Clostridium neonatale LCDC no 99 A 005. It holds 3 reactions and 2 genes.
The model file names no subsystems; reactions are grouped by the subsystem or pathway that their identifiers have in BiGG, VMH, KEGG or MetaCyc, so a group may be only a fragment of its pathway.

reaction | equation | compartment | EC | gene rule | PMID
FMNH2 dependent monooxygenase | Reduced FMN + O2 + Taurine → Aminoacetaldehyde + FMN + H+ + H2O + Sulfite | cytosol | - | - | -
Aminoacetaldehyde oxidation | Aminoacetaldehyde + H2O + NAD+ → Glycine + 2 H+ + NADH | cytosol | - | CNEONATNEC86_RS14380 [WP_058295875_1] or WP_058296920.1 | -
Thiosulfate Reductase | 2 Reduced glutathione + Thiosulfate ⇌ Oxidized glutathione + Hydrogen sulfide + Sulfite | cytosol | 2.8.1.3 | - | -